MapMan bin: Protein biosynthesis > organelle machinery > mitochondrial ribosome > small ribosomal subunit proteome > component mtRPS17
Species: Gossypium hirsutum
Database: MapMan bin assignment (PLAZA 5.0)
Identifier: 17.7.1.2.15
Parent bin: Protein biosynthesis > organelle machinery > mitochondrial ribosome > small ribosomal subunit proteome

Genes assigned to this bin (2):
- Gohir.D05G281600
- Gohir.A05G279932
